L-proline biosynthesis in Veillonella tobetsuensis

Class: Amino-acid biosynthesis. Proteins placed by automatic annotation (unreviewed entries).

Sub-pathway: L-glutamate 5-semialdehyde from L-glutamate
Step 1 of 2: glutamate 5-kinase (EC 2.7.2.11). Genes: proB (PAGU1579_00190, A0A480B4R8)
  L-glutamate + ATP = L-glutamyl 5-phosphate + ADP [RHEA:14877]
Step 2 of 2: glutamate-5-semialdehyde dehydrogenase (EC 1.2.1.41). Genes: proA (PAGU1579_00200, A0A480B444)
  L-glutamate 5-semialdehyde + phosphate + NADP(+) = L-glutamyl 5-phosphate + NADPH + H(+) [RHEA:19541]

Sub-pathway: L-proline from L-glutamate 5-semialdehyde
Step 1 of 1: pyrroline-5-carboxylate reductase (EC 1.5.1.2). Genes: proC (PAGU1579_06720, A0A480B5L1)
  L-proline + NADP(+) = (S)-1-pyrroline-5-carboxylate + NADPH + 2 H(+) [RHEA:14109]
  L-proline + NAD(+) = (S)-1-pyrroline-5-carboxylate + NADH + 2 H(+) [RHEA:14105]
